One subsystem of EMBL GEMs Desulfovibrio cuneatus DSM 11391, a genome-scale metabolic model of Desulfovibrio cuneatus DSM 11391: 20 reactions and 16 genes.
The model file names no subsystems; reactions are grouped by the subsystem or pathway that their identifiers have in BiGG, VMH, KEGG or MetaCyc, so a group may be only a fragment of its pathway.

- Calcium [cytosol] + Sodium [periplasm] <-> Sodium [cytosol] + Calcium [periplasm]. Calcium / sodium antiporter (1:1), encoded by WP_027188050.1.
- Cadmium [periplasm] -> Cadmium [cytosol]. Cadmium (+2) transport in via permease (no H+), encoded by WP_027187292.1.
- H+ [cytosol] + 2 Chloride [periplasm] -> 2 Chloride [cytosol] + H+ [periplasm]. Chloride transport out via proton antiport (2:1) (periplasm), no gene assigned.
- ATP [cytosol] + H2O [cytosol] + Co2+ [periplasm] -> ADP [cytosol] + Co2+ [cytosol] + H+ [cytosol] + Phosphate [cytosol]. Cobalt II transport via ABC system periplasm I, encoded by WP_027187013.1 and WP_051257766.1 and WP_084515939.1.
- Co2+ [periplasm] -> Co2+ [cytosol]. Cobalt transport in via permease (no H+), encoded by WP_027187292.1.
- Fe2+ [periplasm] -> Fe2+ [cytosol]. Iron (+2) transport in via permease (no H+), encoded by WP_027187292.1.
- ATP [cytosol] + H2O [cytosol] + Magnesium [periplasm] -> ADP [cytosol] + H+ [cytosol] + Magnesium [cytosol] + Phosphate [cytosol]. Magnesium (Mg+2) ABC transporter (ubtake, periplasm) (EC 3.6.3.2), encoded by WP_027188065.1.
- Mn2+ [periplasm] -> Mn2+ [cytosol]. Manganese transport in via permease (no H+), encoded by WP_027187292.1.
- ATP [cytosol] + H2O [cytosol] + Molybdate [periplasm] -> ADP [cytosol] + H+ [cytosol] + Molybdate [cytosol] + Phosphate [cytosol]. Molybdate transport via ABC system (periplasm) (EC 3.6.3.29), no gene assigned.
- Ammonium [periplasm] <-> Ammonium [cytosol]. Ammonia reversible transport (periplasm), spontaneous (no gene).
- O2 [periplasm] <-> O2 [cytosol]. O2 transport via diffusion (periplasm), spontaneous (no gene).
- H+ [periplasm] + Phosphate [periplasm] <-> H+ [cytosol] + Phosphate [cytosol]. Phosphate reversible transport via symport (periplasm), encoded by WP_027187390.1.
- H+ [periplasm] + Sulfate [periplasm] -> H+ [cytosol] + Sulfate [cytosol]. Sulfate transport in via proton symport (periplasm to cytoplasm), no gene assigned.
- ATP [cytosol] + Cu2+ [cytosol] + H2O [cytosol] -> ADP [cytosol] + H+ [cytosol] + Phosphate [cytosol] + Cu2+ [periplasm]. Copper (Cu+2) ABC transporter (periplasm) (EC 3.6.3.4), encoded by WP_027187551.1.
- Cu2+ [periplasm] -> Cu2+ [cytosol]. Copper transport in via permease (no H+), encoded by WP_027187292.1.
- H+ [periplasm] + Potassium [periplasm] -> H+ [cytosol] + Potassium [cytosol]. Potassium transport in via proton symport (periplasm), encoded by WP_027187071.1 and WP_027187941.1 and WP_027188827.1.
- Potassium [cytosol] + H+ [periplasm] -> H+ [cytosol] + Potassium [periplasm]. Potassium transport out via proton antiport (periplasm), encoded by WP_027188127.1.
- ATP [cytosol] + H2O [cytosol] + Zinc [cytosol] -> ADP [cytosol] + H+ [cytosol] + Phosphate [cytosol] + Zinc [periplasm]. Zinc (Zn+2) ABC transporter, efflux (periplasm) (EC 3.6.3.5), encoded by WP_084516044.1.
- Zinc [periplasm] -> Zinc [cytosol]. Zinc transport in via permease (no H+), encoded by WP_027187292.1.
- ATP [cytosol] + H2O [cytosol] + Zinc [periplasm] -> ADP [cytosol] + H+ [cytosol] + Phosphate [cytosol] + Zinc [cytosol]. Zinc (Zn+2) transport via ABC system (periplasm) (EC 3.6.3.5), encoded by WP_027188497.1 and WP_084516301.1 and WP_084516303.1.

Genes: WP_027188050.1, WP_027187292.1, WP_027187013.1, WP_051257766.1, WP_084515939.1, WP_027187551.1, WP_027187071.1, WP_027187941.1, WP_027188827.1, WP_027188127.1, WP_027188065.1, WP_027187390.1, WP_084516044.1, WP_027188497.1, WP_084516301.1, WP_084516303.1

Subsystem: Inorganic Ion Transport and Metabolism